FoF1-type ATP synthase in Ferrigenium kumadai An22

Genome GCF_018324385.1 (Betaproteobacteria); 8 of 12 orthologous groups present.

- AtpA, FoF1-type ATP synthase, alpha subunit (COG0056; EC 7.1.2.2): FGKAn22_RS12405 (WP_212785947.1, 513 aa)
  ATP + H2O + 4 H(+)(in) = ADP + phosphate + 5 H(+)(out)
- AtpD, FoF1-type ATP synthase, beta subunit (COG0055; EC 7.1.2.2): FGKAn22_RS12395 (WP_212785945.1, 466 aa)
  ATP + H2O + 4 H(+)(in) = ADP + phosphate + 5 H(+)(out)
- AtpG, FoF1-type ATP synthase, gamma subunit (COG0224; EC 7.1.2.2): FGKAn22_RS12400 (WP_212785946.1, 288 aa)
  ATP + H2O + 4 H(+)(in) = ADP + phosphate + 5 H(+)(out)
- AtpH, FoF1-type ATP synthase, delta subunit (COG0712; EC 7.1.2.2): FGKAn22_RS12410 (WP_212785948.1, 177 aa)
  ATP + H2O + 4 H(+)(in) = ADP + phosphate + 5 H(+)(out)
- AtpC, FoF1-type ATP synthase, epsilon subunit (COG0355; EC 7.1.2.2): FGKAn22_RS12390 (WP_212785944.1, 142 aa)
  ATP + H2O + 4 H(+)(in) = ADP + phosphate + 5 H(+)(out)
- AtpB, FoF1-type ATP synthase, membrane subunit a (COG0356; EC 7.1.2.2): FGKAn22_RS12425 (WP_212787233.1, 297 aa)
  ATP + H2O + 4 H(+)(in) = ADP + phosphate + 5 H(+)(out)
- AtpF, FoF1-type ATP synthase, membrane subunit b or b' (COG0711; EC 7.1.2.2): FGKAn22_RS12415 (WP_212785949.1, 156 aa)
  ATP + H2O + 4 H(+)(in) = ADP + phosphate + 5 H(+)(out)
- AtpE, FoF1-type ATP synthase, membrane subunit c/Archaeal/vacuolar-type H+-ATPase, subunit K (COG0636; EC 7.1.2.2): FGKAn22_RS05845 (WP_212787027.1, 148 aa), FGKAn22_RS12420 (WP_212785950.1, 79 aa)
  ATP + H2O + 4 H(+)(in) = ADP + phosphate + 5 H(+)(out)
Not found in this genome: AtpI (COG3312), AtpZ (COG5336), Atp1 (COG5756), AtpR (COG5757)
